Organism: Spirodela polyrhiza
Source: MapMan bin assignment (PLAZA 5.0)

Genes assigned to this bin (2):
- Spipo4G0009700
- Spipo7G0059300

MapMan bin: Protein translocation > chloroplast > inner envelope TIC translocation system > regulatory factor (Tic22)
Identifier: 23.1.3.6
Parent bin: Protein translocation > chloroplast > inner envelope TIC translocation system
